Clusters of the STRING functional association network
Organism: Cronobacter sakazakii

Mixed, incl. PRD domain, and 3-beta hydroxysteroid dehydrogenase/isomerase family: AKE94731.1, AKE94883.1, AKE96530.1, AKE96611.1, AKE96713.1, AKE97146.1
Mixed, incl. 3-5 ssDNA/RNA exonuclease TatD-like, and Concentrative nucleoside transporter, metazoan/bacterial: AKE93271.1, AKE93272.1, AKE93273.1, AKE94344.1, AKE94345.1
Thiamine transport, and Sugar transport-related sRNA regulator N-term: AKE93166.1, AKE93167.1, AKE93168.1, AKE93169.1, AKE93170.1, thiQ
Mixed, incl. Iron ion homeostasis, and Biosynthesis of siderophore group nonribosomal peptides: btuF, AKE93077.1, AKE93078.1, AKE93079.1, AKE93080.1, AKE93385.1, AKE93386.1, AKE93387.1, AKE93388.1, AKE93389.1, AKE93390.1, AKE93391.1, AKE93392.1, AKE93429.1, AKE93430.1, menA, AKE93869.1, AKE94652.1, AKE94653.1, AKE94961.1, AKE94962.1, AKE94963.1, AKE94964.1, AKE94965.1, AKE94966.1, AKE94967.1, AKE94968.1, AKE94969.1, AKE94970.1, AKE95210.1, AKE95211.1, menF, menD, menH, menB, menC, AKE95217.1, AKE95802.1, AKE96112.1, menI, btuD, btuC, AKE96538.1, AKE96959.1, AKE96960.1, AKE96961.1, AKE96962.1, AKE96963.1
Mixed, incl. Iron ion transmembrane transport, and Secondary metabolite biosynthetic process: btuF, AKE93077.1, AKE93078.1, AKE93079.1, AKE93080.1, AKE93385.1, AKE93386.1, AKE93387.1, AKE93388.1, AKE93389.1, AKE93390.1, AKE93391.1, AKE93392.1, AKE94961.1, AKE94962.1, AKE94963.1, AKE94964.1, AKE94965.1, AKE94966.1, AKE94967.1, AKE94968.1, AKE94969.1, AKE94970.1, AKE95802.1, AKE96112.1, btuD, btuC, AKE96538.1, AKE96959.1, AKE96960.1, AKE96961.1, AKE96962.1, AKE96963.1
Mixed, incl. FecCD transport family, and Periplasmic binding protein: btuF, AKE93077.1, AKE93078.1, AKE93079.1, AKE93080.1, AKE93385.1, AKE93386.1, AKE93387.1, AKE93388.1, AKE93389.1, AKE93390.1, AKE93391.1, AKE93392.1, AKE94961.1, AKE94962.1, AKE94963.1, AKE94964.1, AKE94965.1, btuD, btuC
Mixed, incl. FecCD transport family, and Periplasmic binding protein: btuF, AKE93077.1, AKE93078.1, AKE93079.1, AKE93080.1, AKE94961.1, AKE94962.1, AKE94963.1, AKE94964.1, AKE94965.1, btuD, btuC
FecCD transport family, and Siderophore transmembrane transport: AKE94961.1, AKE94962.1, AKE94963.1, AKE94964.1, AKE94965.1
ABC transporter, BtuC-like, and Siderophore-dependent iron import into cell: AKE93388.1, AKE93389.1, AKE93390.1, AKE93391.1, AKE93392.1
Secondary metabolite biosynthetic process, and TonB dependent receptor: AKE94966.1, AKE94967.1, AKE94968.1, AKE94969.1, AKE94970.1, AKE95802.1, AKE96112.1, AKE96959.1, AKE96960.1, AKE96961.1, AKE96962.1, AKE96963.1
Biosynthesis of siderophore group nonribosomal peptides: AKE94966.1, AKE94967.1, AKE94968.1, AKE94969.1, AKE94970.1
Mixed, incl. Prohibitin homologues, and RNA capping: ftsH, rlmE, AKE93511.1, nnrD, AKE94410.1, miaA, hfq, hflX, AKE94416.1, AKE94417.1, AKE94418.1
Menaquinone metabolic process, and Cof family: menA, AKE93869.1, AKE95210.1, AKE95211.1, menF, menD, menH, menB, menC, AKE95217.1, menI
Menaquinone metabolic process: menF, menD, menH, menB, menC, AKE95217.1
Prohibitin homologues, and LSM domain superfamily: miaA, hfq, hflX, AKE94416.1, AKE94417.1
Mostly uncharacterized, incl. Pfam phage integrase family, and Solute:cation symporter activity: AKE93008.1, AKE93159.1, AKE93287.1, AKE93288.1, AKE93289.1, AKE93290.1, AKE93361.1, AKE93362.1, AKE93403.1, AKE93405.1, AKE93406.1, AKE93891.1, AKE94041.1, malT, AKE94171.1, AKE94206.1, AKE94207.1, AKE94208.1, AKE94209.1, AKE94210.1, AKE94211.1, AKE94300.1, AKE94377.1, AKE94378.1, AKE94528.1, AKE94529.1, AKE94530.1, CSK29544_02078, AKE95036.1, AKE95037.1, AKE95038.1, AKE95039.1, AKE95184.1, AKE95186.1, AKE95331.1, AKE95558.1, AKE95559.1, AKE95560.1, AKE95561.1, AKE95761.1, AKE96041.1, AKE96042.1, pptA, AKE96772.1, AKE96779.1, AKE96824.1, AKE96939.1, AKE96940.1, AKE97212.1, AKE97245.1
Mostly uncharacterized, incl. Pfam phage integrase family, and Solute:cation symporter activity: AKE93008.1, AKE93159.1, AKE93287.1, AKE93288.1, AKE93289.1, AKE93290.1, AKE93361.1, AKE93362.1, AKE93403.1, AKE93405.1, AKE93406.1, AKE93891.1, AKE94041.1, malT, AKE94171.1, AKE94206.1, AKE94207.1, AKE94208.1, AKE94209.1, AKE94210.1, AKE94211.1, AKE94300.1, AKE94377.1, AKE94378.1, AKE94528.1, AKE94529.1, AKE94530.1, AKE95184.1, AKE95186.1, AKE95331.1, AKE95558.1, AKE95559.1, AKE95560.1, AKE95561.1, AKE95761.1, AKE96041.1, AKE96042.1, pptA, AKE96772.1, AKE96779.1, AKE96824.1, AKE96939.1, AKE96940.1, AKE97212.1, AKE97245.1
Mostly uncharacterized, incl. LacY/RafB permease family, and C4-dicarboxylate transport: AKE93008.1, AKE93159.1, AKE93287.1, AKE93288.1, AKE93289.1, AKE93290.1, AKE93361.1, AKE93362.1, AKE93403.1, AKE93405.1, AKE93406.1, AKE93891.1, AKE94206.1, AKE94207.1, AKE94208.1, AKE94209.1, AKE94210.1, AKE94211.1, AKE94377.1, AKE94378.1, AKE95184.1, AKE95186.1, pptA, AKE96779.1, AKE96824.1, AKE96939.1, AKE96940.1, AKE97212.1, AKE97245.1
Mixed, incl. LacY/RafB permease family, and Viral latency: AKE93008.1, AKE93361.1, AKE93362.1, AKE93403.1, AKE93405.1, AKE93406.1, AKE94206.1, AKE94207.1, AKE94208.1, AKE94209.1, AKE94210.1, AKE94211.1, AKE94377.1, AKE94378.1, AKE97212.1, AKE97245.1
Mixed, incl. Viral latency, and Dynamin family: AKE93008.1, AKE94206.1, AKE94207.1, AKE94208.1, AKE94209.1, AKE94210.1, AKE94211.1, AKE94377.1, AKE94378.1, AKE97245.1
Mixed, incl. Amino acid/polyamine transporter I, and UbiC transcription regulator-associated: AKE94207.1, AKE94208.1, AKE94209.1, AKE94210.1, AKE94211.1
Mixed, incl. C4-dicarboxylate transport, and OsmC/Ohr family: AKE93159.1, AKE93287.1, AKE93288.1, AKE93289.1, AKE93290.1, AKE93891.1, pptA, AKE96779.1, AKE96824.1, AKE96939.1, AKE96940.1
Mixed, incl. Cell wall modification, and Polysaccharide degradation: AKE93159.1, AKE93891.1, pptA, AKE96779.1, AKE96824.1, AKE96940.1
C4-dicarboxylate transport, and OsmC/Ohr family: AKE93287.1, AKE93288.1, AKE93289.1, AKE93290.1, AKE96939.1
Mostly uncharacterized, incl. DsrEFH-like, and TusA-like domain: AKE94041.1, malT, AKE94171.1, AKE94300.1, AKE95331.1, AKE95558.1, AKE95559.1, AKE95560.1, AKE95561.1, AKE95761.1, AKE96041.1, AKE96042.1, AKE96772.1
Mixed, incl. DsrEFH-like, and TusA-like domain: AKE94041.1, AKE95558.1, AKE95559.1, AKE95560.1, AKE95561.1, AKE95761.1
Mixed, incl. Regulation of carbohydrate metabolic process, and Sulfatase: malT, AKE94171.1, AKE95331.1, AKE96041.1, AKE96042.1, AKE96772.1
Mixed, incl. WYL domain, and GTP binding domain: CSK29544_02078, AKE95036.1, AKE95037.1, AKE95038.1, AKE95039.1
Mostly uncharacterized, incl. Nickel cation transport, and RmlC-like jelly roll fold: AKE93236.1, AKE93237.1, AKE93238.1, AKE93239.1, AKE94306.1, AKE94307.1, AKE94308.1, AKE94309.1, AKE94310.1, AKE94311.1, AKE94312.1, AKE94335.1, AKE94336.1, dusA, AKE94338.1, AKE94381.1, AKE94382.1, AKE94396.1, AKE94833.1, AKE94884.1, AKE94885.1, AKE94905.1, AKE94906.1, AKE95218.1, AKE95219.1, AKE95220.1, AKE95221.1, AKE95222.1, AKE95265.1, mntP, AKE95687.1, AKE96131.1, AKE96132.1, AKE96134.1, AKE96135.1, AKE96136.1, AKE96137.1, AKE96695.1, AKE96696.1, AKE97115.1, AKE97116.1, AKE97139.1, iprA, AKE97148.1, AKE97149.1, AKE97150.1, CSK29544_04375, AKE97316.1, AKE97317.1, AKE97318.1, AKE97319.1, AKE97320.1
Mostly uncharacterized, incl. Nickel cation transport, and RmlC-like jelly roll fold: AKE93236.1, AKE93237.1, AKE93238.1, AKE93239.1, AKE94306.1, AKE94307.1, AKE94308.1, AKE94309.1, AKE94310.1, AKE94311.1, AKE94312.1, AKE94335.1, AKE94336.1, dusA, AKE94338.1, AKE94381.1, AKE94382.1, AKE94396.1, AKE94833.1, AKE94884.1, AKE94885.1, AKE94905.1, AKE94906.1, AKE95218.1, AKE95219.1, AKE95220.1, AKE95221.1, AKE95222.1, AKE95265.1, mntP, AKE95687.1, AKE96131.1, AKE96132.1, AKE96134.1, AKE96135.1, AKE96136.1, AKE96137.1, AKE96695.1, AKE96696.1, AKE97115.1, AKE97116.1, AKE97139.1, iprA, AKE97148.1, AKE97149.1, AKE97150.1
Mostly uncharacterized, incl. Nickel cation transport, and RmlC-like jelly roll fold: AKE94335.1, AKE94336.1, dusA, AKE94338.1, AKE94381.1, AKE94382.1, AKE94396.1, AKE94884.1, AKE94885.1, AKE95218.1, AKE95219.1, AKE95220.1, AKE95221.1, AKE95222.1, AKE95265.1, mntP, AKE95687.1, AKE96131.1, AKE96132.1, AKE96134.1, AKE96135.1, AKE96136.1, AKE96137.1, AKE96695.1, AKE96696.1, AKE97139.1, iprA, AKE97148.1, AKE97149.1, AKE97150.1
Mixed, incl. Nickel cation transport, and RmlC-like jelly roll fold: AKE94335.1, AKE94336.1, dusA, AKE94338.1, AKE94381.1, AKE94382.1, AKE94396.1, AKE94884.1, AKE94885.1, AKE95265.1, AKE96134.1, AKE96135.1, AKE96136.1, AKE96137.1, AKE96695.1, AKE96696.1, AKE97139.1, iprA, AKE97148.1, AKE97149.1, AKE97150.1
Mixed, incl. Nickel cation transport, and Dihydrouridine synthase (Dus): AKE94335.1, AKE94336.1, dusA, AKE94338.1, AKE94381.1, AKE94382.1, AKE94396.1, AKE94884.1, AKE94885.1, AKE95265.1, AKE96134.1, AKE96135.1, AKE96136.1, AKE97139.1
Mixed, incl. Nickel cation transport, and Transcription regulator LuxR, C-terminal: AKE94396.1, AKE94884.1, AKE94885.1, AKE96134.1, AKE96135.1, AKE96136.1, AKE97139.1
Mixed, incl. Predicted membrane protein (DUF2238), and Viral latency: AKE95218.1, AKE95219.1, AKE95220.1, AKE95221.1, AKE95222.1
Mostly uncharacterized, incl. RNA ligase activity, and Peptidase inhibitor activity: AKE93236.1, AKE93237.1, AKE93238.1, AKE93239.1, AKE94306.1, AKE94307.1, AKE94308.1, AKE94309.1, AKE94310.1, AKE94311.1, AKE94312.1, AKE94833.1, AKE94905.1, AKE94906.1, AKE97115.1, AKE97116.1
Mixed, incl. Two-component regulatory system: AKE93236.1, AKE93237.1, AKE93238.1, AKE93239.1, AKE97115.1, AKE97116.1
Mixed, incl. RNA ligase activity, and Prohibitin homologues: AKE94308.1, AKE94309.1, AKE94310.1, AKE94311.1, AKE94312.1
Mostly uncharacterized, incl. Terminase small subunit: CSK29544_04375, AKE97316.1, AKE97317.1, AKE97318.1, AKE97319.1, AKE97320.1
Cellular polysaccharide biosynthetic process, and O-Antigen nucleotide sugar biosynthesis: AKE93685.1, wecG, wzyE, wecF, wzxE, wecE, wecD, wecC, wecB, wzzE, wecA, AKE95432.1, AKE95433.1, AKE95434.1, wcaA, AKE95436.1, wcaC, AKE95438.1, AKE95439.1, AKE95440.1, gmd, fcl, gmm, AKE95444.1, manC, AKE95446.1, AKE95447.1, AKE95448.1, AKE95449.1, AKE95450.1, wcaM, AKE95452.1, galF, rmlB, rmlA, fdtA, fdtC, wehA, fdtB, wzx, wehB, wzy, wehC, AKE95464.1, AKE95466.1, AKE95566.1, AKE95567.1, AKE95568.1, AKE95569.1, AKE95570.1, AKE95783.1, AKE95784.1, AKE95785.1
